Complex: Predicted complex BUD23-DIM1-LTV1-RIO2 and others
Organism: Saccharomyces cerevisiae S288C
Complex Portal accession: CPX-27512

Components:
1. RPS9A (Small ribosomal subunit protein uS4A, UniProt O13516)
2. RPS9B (Small ribosomal subunit protein uS4B, UniProt P05755)
3. RPS13 (Small ribosomal subunit protein uS15, UniProt P05756)
4. RPS28B (Small ribosomal subunit protein eS28B, UniProt P0C0X0)
5. RPS11B (Small ribosomal subunit protein uS17B, UniProt P0CX48)
6. BUD23 (18S rRNA (guanine(1575)-N(7))-methyltransferase, UniProt P25627)
7. RPS5 (Small ribosomal subunit protein uS7, UniProt P26783)
8. LTV1 (Protein LTV1, UniProt P34078)
9. RIO2 (Serine/threonine-protein kinase RIO2, UniProt P40160)
10. DIM1 (Dimethyladenosine transferase, UniProt P41819)
11. RPS7B (Small ribosomal subunit protein eS7B, UniProt P48164)
12. YGR054W (Eukaryotic translation initiation factor 2A, UniProt P53235)
13. TSR1 (Ribosome biogenesis protein TSR1, UniProt Q07381)
14. RPS21B (Small ribosomal subunit protein eS21B, UniProt Q3E754)

Evidence: machine learning method evidence used in automatic assertion (ECO:0008004)